One carbon pool by folate - Torulaspora delbrueckii
KEGG pathway tdl00670
Organism: Torulaspora delbrueckii (Eukaryotes > Fungi > Ascomycetes > Saccharomycetes)
Derived from the reference map by orthology, which does not show that the pathway is active here.
Class: Metabolism > Metabolism of cofactors and vitamins

C1-unit interconversion, eukaryotes (module M00141, complete in this genome):
1) Tetrahydrofolate <=> 5,10-Methylenetetrahydrofolate. 5,10-Methylenetetrahydrofolate + Glycine + H2O <=> Tetrahydrofolate + L-Serine (R00945, EC 2.1.2.1). Catalysed by glycine hydroxymethyltransferase: TDEL0D02070 (TDEL_0D02070), TDEL0C00630 (TDEL_0C00630).
2) 5,10-Methylenetetrahydrofolate <=> 5,10-Methenyltetrahydrofolate. 5,10-Methylenetetrahydrofolate + NADP+ <=> 5,10-Methenyltetrahydrofolate + NADPH (R01220, EC 1.5.1.5). Catalysed by methylenetetrahydrofolate dehydrogenase (NADP+) / methenyltetrahydrofolate cyclohydrolase / formyltetrahydrofolate synthetase: TDEL0E04950 (TDEL_0E04950), TDEL0F02070 (TDEL_0F02070). Alternatively: 5,10-Methylenetetrahydrofolate + NAD+ <=> 5,10-Methenyltetrahydrofolate + NADH (R01218, EC 1.5.1.15). Catalysed by methylenetetrahydrofolate dehydrogenase (NAD+): TDEL0B02500 (TDEL_0B02500).
3) 5,10-Methenyltetrahydrofolate <=> 10-Formyltetrahydrofolate. 5,10-Methenyltetrahydrofolate + H2O <=> 10-Formyltetrahydrofolate + H+ (R01655, EC 3.5.4.9). Catalysed by methylenetetrahydrofolate dehydrogenase (NADP+) / methenyltetrahydrofolate cyclohydrolase / formyltetrahydrofolate synthetase: TDEL0E04950, TDEL0F02070.
4) 10-Formyltetrahydrofolate <=> Tetrahydrofolate. Tetrahydrofolate + Formate + ATP <=> ADP + Orthophosphate + 10-Formyltetrahydrofolate (R00943, EC 6.3.4.3). Catalysed by methylenetetrahydrofolate dehydrogenase (NADP+) / methenyltetrahydrofolate cyclohydrolase / formyltetrahydrofolate synthetase: TDEL0E04950, TDEL0F02070.

Further reactions:
* Tetrahydrofolate <=> 5,10-Methylenetetrahydrofolate. [Protein]-S8-aminomethyldihydrolipoyllysine + Tetrahydrofolate <=> Dihydrolipoylprotein + 5,10-Methylenetetrahydrofolate + Ammonia (R04125, EC 2.1.2.10). Catalysed by glycine cleavage system T protein (aminomethyltransferase): TDEL0D03790 (TDEL_0D03790).
* 5,10-Methylenetetrahydrofolate => 5-Methyltetrahydrofolate. 5-Methyltetrahydrofolate + NADP+ <=> 5,10-Methylenetetrahydrofolate + NADPH + H+ (R01224, EC 1.5.1.53). Catalysed by methylenetetrahydrofolate reductase (NADPH): TDEL0G03480 (TDEL_0G03480), TDEL0B01620 (TDEL_0B01620).
* 5,10-Methylenetetrahydrofolate <=> Dihydrofolate. dUMP + 5,10-Methylenetetrahydrofolate <=> Dihydrofolate + dTMP (R02101, EC 2.1.1.45). Catalysed by thymidylate synthase: TDEL0B02450 (TDEL_0B02450).
* Dihydrofolate <=> Tetrahydrofolate. Tetrahydrofolate + NAD+ <=> Dihydrofolate + NADH + H+ (R00936, EC 1.5.1.3). Catalysed by dihydrofolate reductase: TDEL0A06030 (TDEL_0A06030).
* Dihydrofolate <=> Tetrahydrofolate. Tetrahydrofolate + NADP+ <=> Dihydrofolate + NADPH + H+ (R00939, EC 1.5.1.3). Catalysed by dihydrofolate reductase: TDEL0A06030.
* 5,10-Methenyltetrahydrofolate => Folinic acid. Folinic acid <=> 5,10-Methenyltetrahydrofolate + H2O (R02300, EC 2.1.2.10). Catalysed by glycine cleavage system T protein (aminomethyltransferase): TDEL0D03790.
* Folinic acid => 5,10-Methenyltetrahydrofolate. ATP + Folinic acid + H+ <=> ADP + Orthophosphate + 5,10-Methenyltetrahydrofolate (R02301, EC 6.3.3.2). Catalysed by 5-formyltetrahydrofolate cyclo-ligase: TDEL0D00290 (TDEL_0D00290).
* 5,10-Methenyltetrahydrofolate => Tetrahydrofolate. 5'-Phosphoribosylglycinamide + 5,10-Methenyltetrahydrofolate + H2O <=> 5'-Phosphoribosyl-N-formylglycinamide + Tetrahydrofolate (R04326, EC 2.1.2.2). Catalysed by phosphoribosylglycinamide formyltransferase: TDEL0A03720 (TDEL_0A03720).
* 10-Formyltetrahydrofolate => Tetrahydrofolate. L-Methionyl-tRNA + 10-Formyltetrahydrofolate <=> Tetrahydrofolate + N-Formylmethionyl-tRNA (R03940, EC 2.1.2.9). Catalysed by methionyl-tRNA formyltransferase: TDEL0F02520 (TDEL_0F02520).
* 10-Formyltetrahydrofolate <=> Tetrahydrofolate. 10-Formyltetrahydrofolate + 5'-Phosphoribosylglycinamide <=> Tetrahydrofolate + 5'-Phosphoribosyl-N-formylglycinamide (R04325, EC 2.1.2.2). Catalysed by phosphoribosylglycinamide formyltransferase: TDEL0A03720.
* 10-Formyltetrahydrofolate <=> Tetrahydrofolate. 10-Formyltetrahydrofolate + 1-(5'-Phosphoribosyl)-5-amino-4-imidazolecarboxamide <=> Tetrahydrofolate + 1-(5'-Phosphoribosyl)-5-formamido-4-imidazolecarboxamide (R04560, EC 2.1.2.3). Catalysed by phosphoribosylaminoimidazolecarboxamide formyltransferase / IMP cyclohydrolase: TDEL0A01920 (TDEL_0A01920).
* Folate => Tetrahydrofolate. Tetrahydrofolate + 2 NAD+ <=> Folate + 2 NADH + 2 H+ (R00937, EC 1.5.1.3). Catalysed by dihydrofolate reductase: TDEL0A06030.
* Folate => Tetrahydrofolate. Tetrahydrofolate + 2 NADP+ <=> Folate + 2 NADPH + 2 H+ (R00940, EC 1.5.1.3). Catalysed by dihydrofolate reductase: TDEL0A06030.
* Folate <=> Dihydrofolate. Dihydrofolate + NAD+ <=> Folate + NADH + H+ (R02235, EC 1.5.1.3). Catalysed by dihydrofolate reductase: TDEL0A06030.
* Folate <=> Dihydrofolate. Dihydrofolate + NADP+ <=> Folate + NADPH + H+ (R02236, EC 1.5.1.3). Catalysed by dihydrofolate reductase: TDEL0A06030.

Modules complete in this genome:
* C1-unit interconversion, eukaryotes (M00141)
* Cysteine biosynthesis, homocysteine + serine => cysteine (M00338)
* Glycine cleavage system (M00621)
